Carnitine biosynthesis in Aulographum hederae CBS 113979

Class: Amine and polyamine biosynthesis. Proteins placed by automatic annotation (unreviewed entries).

Member: trimethyllysine dioxygenase (EC 1.14.11.8). Genes: K402DRAFT_393055 (A0A6G1H2E7)
  N(6),N(6),N(6)-trimethyl-L-lysine + 2-oxoglutarate + O2 = (3S)-3-hydroxy-N(6),N(6),N(6)-trimethyl-L-lysine + succinate + CO2 [RHEA:14181]
